Heme A biosynthesis in Alsobacter soli

Class: Porphyrin-containing compound metabolism. Proteins placed by automatic annotation (unreviewed entries).

Sub-pathway: heme A from heme O
Step 1 of 1: heme a synthase (EC 1.17.99.9). Genes: ctaA (SLNSH_08665, A0A2T1HUD4)
  Fe(II)-heme o + 2 A + H2O = Fe(II)-heme a + 2 AH2 [RHEA:63388]
